Menaquinone biosynthesis in Theropithecus gelada

Class: Quinol/quinone metabolism. Proteins placed by automatic annotation (unreviewed entries).

Member: 4-hydroxybenzoate polyprenyltransferase (EC 2.5.1.39). Genes: UBIAD1 (A0A8D2FSG8)
  menadiol + (2E,6E,10E)-geranylgeranyl diphosphate = menaquinol-4 + diphosphate [RHEA:74083]
  all-trans-decaprenyl diphosphate + 4-hydroxybenzoate = 4-hydroxy-3-(all-trans-decaprenyl)benzoate + diphosphate [RHEA:44564]
